One subsystem of EMBL GEMs Marmoricola aequoreus NRRL B 24464, a genome-scale metabolic model of Marmoricola aequoreus NRRL B 24464: 3 reactions and 4 genes.
The model file names no subsystems; reactions are grouped by the subsystem or pathway that their identifiers have in BiGG, VMH, KEGG or MetaCyc, so a group may be only a fragment of its pathway.

- FADH2 + Menaquinone 8 => FAD + Menaquinol 8 in the cytosol. Menaquinone:FAD oxidoreductase, encoded by WP_030482548.1 and WP_030482549.1 and WP_030483848.1.
- FADH2 + 2 NAD+ + Ferredoxin (reduced form 4:2) <=> FAD + 2 NADH + Ferredoxin (oxidized form 4:2) in the cytosol. NAD:FAD oxidoreductase, encoded by WP_030482548.1 and WP_030482549.1.
- 3 H+ [cytosol] + NADH [cytosol] + Ubiquinone [cytosol] => NAD+ [cytosol] + 2 H+ [extracellular space] + Ubiquinol [cytosol]. NADH dehydrogenase, encoded by WP_030484144.1.

Subsystem: Energy Metabolism